Organism: Oryza alta
Source: MapMan bin assignment (PLAZA 5.0)

Regulator (3):
GWHGAZTO046596, GWHGAZTO098893, GWHGAZTO093456

MapMan bin: Cell cycle organisation > mitosis and meiosis > meiotic recombination > meiotic exit
Identifier: 13.3.5.6
Parent bin: Cell cycle organisation > mitosis and meiosis > meiotic recombination
Child terms with annotated genes: Cell cycle organisation > mitosis and meiosis > meiotic recombination > meiotic exit > meiotic exit regulator (MS5/TDM1) (3)
